Cutin, suberine and wax biosynthesis - Mycolicibacterium arabiense
KEGG pathway marz00073
Organism: Mycolicibacterium arabiense (Prokaryotes > Bacteria > Actinomycetota > Mycolicibacterium)
Projected from a reference pathway through KEGG orthologs, so not all of it need apply to this organism.
Class: Metabolism > Lipid metabolism

## Reactions
- Long-chain acyl-CoA + Primary alcohol => Wax ester. Long-chain acyl-CoA + Long-chain alcohol <=> CoA + Wax ester (R13459, EC 2.3.1.75). Catalysed by wax synthase / diacylglycerol O-acyltransferase: MARA_04660, MARA_18000, MARA_23860, MARA_36120, MARA_52210, MARA_57820, MARA_59010.
- Long-chain acyl-CoA => Long-chain alcohol. Long-chain acyl-CoA + 2 NADPH + 2 H+ <=> Long-chain alcohol + 2 NADP+ + CoA (R10104, EC 1.2.1.84). Catalysed by alcohol-forming fatty acyl-CoA reductase: MARA_26410.
